FoF1-type ATP synthase in Mycobacterium leprae TN

Genome GCF_000195855.1 (Actinomycetota); 8 of 12 orthologous groups present.

- AtpA, FoF1-type ATP synthase, alpha subunit (COG0056; EC 7.1.2.2): ML_RS05705 (WP_010908161.1, 558 aa)
  ATP + H2O + 4 H(+)(in) = ADP + phosphate + 5 H(+)(out)
- AtpD, FoF1-type ATP synthase, beta subunit (COG0055; EC 7.1.2.2): ML_RS05715 (WP_010908163.1, 485 aa)
  ATP + H2O + 4 H(+)(in) = ADP + phosphate + 5 H(+)(out)
- AtpG, FoF1-type ATP synthase, gamma subunit (COG0224; EC 7.1.2.2): ML_RS05710 (WP_010908162.1, 298 aa)
  ATP + H2O + 4 H(+)(in) = ADP + phosphate + 5 H(+)(out)
- AtpH, FoF1-type ATP synthase, delta subunit (COG0712; EC 7.1.2.2): ML_RS05700 (WP_010908160.1, 446 aa)
  ATP + H2O + 4 H(+)(in) = ADP + phosphate + 5 H(+)(out)
- AtpC, FoF1-type ATP synthase, epsilon subunit (COG0355; EC 7.1.2.2): ML_RS05720 (WP_010908164.1, 121 aa)
  ATP + H2O + 4 H(+)(in) = ADP + phosphate + 5 H(+)(out)
- AtpB, FoF1-type ATP synthase, membrane subunit a (COG0356; EC 7.1.2.2): ML_RS05685 (WP_010908157.1, 251 aa)
  ATP + H2O + 4 H(+)(in) = ADP + phosphate + 5 H(+)(out)
- AtpF, FoF1-type ATP synthase, membrane subunit b or b' (COG0711; EC 7.1.2.2): ML_RS05695 (WP_010908159.1, 170 aa), ML_RS05700 (WP_010908160.1, 446 aa)
  ATP + H2O + 4 H(+)(in) = ADP + phosphate + 5 H(+)(out)
- AtpE, FoF1-type ATP synthase, membrane subunit c/Archaeal/vacuolar-type H+-ATPase, subunit K (COG0636; EC 7.1.2.2): ML_RS05690 (WP_010908158.1, 81 aa)
  ATP + H2O + 4 H(+)(in) = ADP + phosphate + 5 H(+)(out)
Not found in this genome: AtpI (COG3312), AtpZ (COG5336), Atp1 (COG5756), AtpR (COG5757)
